S-adenosyl-L-methionine biosynthesis in Methanocalculus chunghsingensis

Class: Amino-acid biosynthesis. Proteins placed by automatic annotation (unreviewed entries).

Member: 5'-deoxyadenosine deaminase (EC 3.5.4.41); S-methyl-5'-thioadenosine deaminase (EC 3.5.4.31); adenosine deaminase (EC 3.5.4.4); S-adenosylhomocysteine deaminase (EC 3.5.4.28). Genes: dadD (RJ53_07020, A0A8J7W6H9)
  5'-deoxyadenosine + H2O + H(+) = 5'-deoxyinosine + NH4(+) [RHEA:42892]
  S-methyl-5'-thioadenosine + H2O + H(+) = S-methyl-5'-thioinosine + NH4(+) [RHEA:25025]
  adenosine + H2O + H(+) = inosine + NH4(+) [RHEA:24408]
  S-adenosyl-L-homocysteine + H2O + H(+) = S-inosyl-L-homocysteine + NH4(+) [RHEA:20716]
